One subsystem of AGORA2 Streptococcus oralis subsp tigurinus 1366, a genome-scale metabolic model of Streptococcus oralis subsp tigurinus 1366, version 2.01: 12 reactions and 9 genes.

reaction | equation | compartment | EC | gene rule | PMID
NAD Kinase | ATP + NAD+ => ADP + H+ + NADP+ | cytosol | 2.7.1.23 | H353_RS16605 | -
NAD kinase (dTTP) | dTTP + NAD+ => dTDP + H+ + NADP+ | cytosol | 2.7.1.23 | H353_RS16605 | -
nicotinamide-nucleotide adenylyltransferase | ATP + H+ + NMN => NAD+ + Diphosphate | cytosol | 2.7.7.1, 2.7.7.18 | H353_RS13115 | -
NMN phosphatase | ADP + H+ + NMN => ATP + N-Ribosylnicotinamide | cytosol | 3.1.3.2 | H353_RS13115 | -
Purine-Nucleoside Phosphorylase | phosphate + N-Ribosylnicotinamide <=> H+ + Nicotinamide + alpha-D-Ribose 1-phosphate | cytosol | 2.4.2.-, 2.4.2.1 | (H353_RS15415 or H353_RS15400) or H353_RS15400 | -
nicotinamidase | H2O + Nicotinamide => Nicotinate + Ammonium | cytosol | 3.5.1.19 | H353_RS10865 | -
NAPRTase | H+ + Nicotinate + 5-Phospho-alpha-D-ribose 1-diphosphate => Nicotinate D-ribonucleotide + Diphosphate | cytosol | 2.4.2.11 | H353_RS14605 | -
Nicotinate-Nucleotide Adenylyltransferase | ATP + H+ + Nicotinate D-ribonucleotide => Deamino-NAD+ + Diphosphate | cytosol | 2.7.7.1, 2.7.7.18 | H353_RS11425 | -
NAD synthase (nh3) | ATP + Deamino-NAD+ + Ammonium => AMP + H+ + NAD+ + Diphosphate | cytosol | 6.3.1.5, 6.3.5.1 | H353_RS14610 | -
Nicotinate-nucleotide dimethylbenzimidazole phosphoribosyltransferase | 5,6-Dimethylbenzimidazole + Nicotinate D-ribonucleotide => N1-(5-Phospho-alpha-D-ribosyl)-5,6-dimethylbenzimidazole + H+ + Nicotinate | cytosol | 2.4.2.21 | - | -
nucleotide phosphatase | H+ + Nicotinate + alpha-D-Ribose 1-phosphate <=> Nicotinate D-ribonucleoside + phosphate | cytosol | 2.4.2.1 | H353_RS15415 or H353_RS15400 | -
NADH peroxidase | Hydrogen peroxide + H+ + NADH => 2 H2O + NAD+ | cytosol | - | H353_RS14815 | -

Genes: H353_RS16605, H353_RS14610, H353_RS14605, H353_RS13115, H353_RS10865, H353_RS11425, H353_RS15415, H353_RS15400, H353_RS14815

Subsystem: NAD metabolism